Protein biosynthesis > aminoacyl-tRNA synthetase activities > valine-tRNA ligase
Avicennia marina, MapMan bin assignment (PLAZA 5.0)

Identifier: 17.2.22
Parent bin: Protein biosynthesis > aminoacyl-tRNA synthetase activities

Genes assigned to this bin (3):
- MSTRG.19150
- MSTRG.4620
- MSTRG.26714
